Organism: Litorilituus sediminis. Proteins placed by automatic annotation (unreviewed entries).

Sub-pathway: 2-oxobutanoate from L-threonine
Step 1 of 1: threonine ammonia-lyase (EC 4.3.1.19). Genes: ilvA (EMK97_10450, A0A4V0ZG53)
  L-threonine = 2-oxobutanoate + NH4(+) [RHEA:22108]

Sub-pathway: L-isoleucine from 2-oxobutanoate
Step 1 of 4: acetolactate synthase (EC 2.2.1.6). Genes: ilvN (EMK97_04460, A0A4P6P2V5), EMK97_10430 (A0A4P6P3J2), EMK97_04455 (A0A4P6P6H3)
  2 pyruvate + H(+) = (2S)-2-acetolactate + CO2 [RHEA:25249]
Step 2 of 4: ketol-acid reductoisomerase (NADP(+)) (EC 1.1.1.86); ketol-acid reductoisomerase [NAD(P)(+)] (EC 1.1.1.383). Genes: ilvC (EMK97_10415, A0A4P6P400)
  (2R)-2,3-dihydroxy-3-methylbutanoate + NADP(+) = (2S)-2-acetolactate + NADPH + H(+) [RHEA:22068]
  (2R,3R)-2,3-dihydroxy-3-methylpentanoate + NADP(+) = (S)-2-ethyl-2-hydroxy-3-oxobutanoate + NADPH + H(+) [RHEA:13493]
Step 3 of 4: dihydroxy-acid dehydratase (EC 4.2.1.9). Genes: ilvD (EMK97_10445, A0A4P6P7B2)
  (2R,3R)-2,3-dihydroxy-3-methylpentanoate = (S)-3-methyl-2-oxopentanoate + H2O [RHEA:27694]
  (2R)-2,3-dihydroxy-3-methylbutanoate = 3-methyl-2-oxobutanoate + H2O [RHEA:24809]
Step 4 of 4: branched-chain-amino-acid transaminase (EC 2.6.1.42). Genes: ilvE (EMK97_10440, A0A4P6P560)
  L-valine + 2-oxoglutarate = 3-methyl-2-oxobutanoate + L-glutamate [RHEA:24813]
  L-isoleucine + 2-oxoglutarate = (S)-3-methyl-2-oxopentanoate + L-glutamate [RHEA:24801]
  L-leucine + 2-oxoglutarate = 4-methyl-2-oxopentanoate + L-glutamate [RHEA:18321]

Pathway: L-isoleucine biosynthesis (amino-acid biosynthesis) in Litorilituus sediminis.
